KBase model GCF_001477625.1: Riboflavin metabolism
Organism: Paucibacter sp. KCTC 42545
9 reactions and 6 genes.
The model file names no subsystems; reactions are grouped by the subsystem or pathway that their identifiers have in BiGG, VMH, KEGG or MetaCyc, so a group may be only a fragment of its pathway.

reaction | equation | compartment | EC | gene rule | PMID
D-ribulose 5-phosphate formate-lyase (L-3,4-dihydroxybutan-2-one 4-phosphate-forming) | D-Ribulose5-phosphate -> Formate + H+ + 3-4-dihydroxy-2-butanone4-phosphate | cytosol | 4.1.99.12 | AT984_RS07105 | -
5-amino-6-(D-ribitylamino)uracil butanedionetransferase | 4--1-D-Ribitylamino-5-aminouracil + 3-4-dihydroxy-2-butanone4-phosphate <-> 2 H2O + Phosphate + H+ + 6-7-Dimethyl-8--1-D-ribityllumazine | cytosol | 2.5.1.78 | AT984_RS07100 and AT984_RS16215 | -
6,7-Dimethyl-8-(1-D-ribityl)lumazine:6,7-dimethyl-8-(1-D-ribityl)lumazine 2,3-butanediyltransferase | H+ + 2 6-7-Dimethyl-8--1-D-ribityllumazine -> Riboflavin + 4--1-D-Ribitylamino-5-aminouracil | cytosol | 2.5.1.9 | AT984_RS06225 | -
ATP:riboflavin 5'-phosphotransferase | ATP + Riboflavin <-> ADP + FMN + H+ | cytosol | 2.7.1.26 | AT984_RS11090 | -
ATP:FMN adenylyltransferase | ATP + FMN -> PPi + FAD | cytosol | 2.7.7.2 | AT984_RS11090 | -
GTP 7,8-8,9-dihydrolase (diphosphate-forming) | 3 H2O + GTP -> PPi + Formate + 3 H+ + 2,5-Diamino-6-(5'-phosphoribosylamino)-4-pyrimidineone | cytosol | 3.5.4.25 | AT984_RS07105 | -
2,5-Diamino-6-hydroxy-4-(5-phosphoribosylamino)-pyrimidine 2-aminohydrolase | H2O + H+ + 2,5-Diamino-6-(5'-phosphoribosylamino)-4-pyrimidineone -> NH3 + 5-Amino-6--5-phosphoribosylaminouracil | cytosol | 3.5.4.26 | AT984_RS07110 | -
5-amino-6-(5-phosphoribitylamino)uracil:NADP+ 1'-oxidoreductase | NADP + 5-Amino-6--5-phosphoribitylaminouracil <-> NADPH + H+ + 5-Amino-6--5-phosphoribosylaminouracil | cytosol | 1.1.1.193 | AT984_RS07110 | -
pyrimidine phosphatase | H2O + 5-Amino-6--5-phosphoribitylaminouracil -> Phosphate + 4--1-D-Ribitylamino-5-aminouracil | cytosol | 3.1.3.-, 3.1.3.104 | - | -